Alpha-ribazole biosynthesis in Streptomyces avermitilis MA-4680 = NBRC 14893

Class: Nucleoside biosynthesis. Proteins placed by automatic annotation (unreviewed entries).

Sub-pathway: alpha-ribazole from 5,6-dimethylbenzimidazole
Step 1 of 2: nicotinate-nucleotide--dimethylbenzimidazole phosphoribosyltransferase (EC 2.4.2.21). Genes: cobT2 (SAVERM_6795, Q827X4)
  5,6-dimethylbenzimidazole + nicotinate beta-D-ribonucleotide = alpha-ribazole 5'-phosphate + nicotinate + H(+) [RHEA:11196]
